# RNA processing > pre-RNA splicing > U2-type-intron-specific major spliceosome > U1/U2/U4/U5-snRNP assembly factor

Organism: Solanum lycopersicum
Source: MapMan bin assignment (MapMan store resource 539)

Genes assigned to this bin (2):
- Solyc06g011630
- LOC101250971 (chloride conductance regulatory protein ICln)

Identifier: 16.1.1.9
Parent bin: RNA processing > pre-RNA splicing > U2-type-intron-specific major spliceosome
